Glycine cleavage in Formicincola oecophyllae F3b2

Genome GCF_006542395.2 (Alphaproteobacteria); 1 of 5 orthologous groups present.

- Lpd, Dihydrolipoyl dehydrogenase (COG1249; EC 1.8.1.4): E3E12_RS06370 (WP_240810458.1, 504 aa), E3E12_RS07280 (WP_141443702.1, 471 aa)
  N(6)-[(R)-dihydrolipoyl]-L-lysyl-[protein] + NAD(+) = N(6)-[(R)-lipoyl]-L-lysyl-[protein] + NADH + H(+)
Not found in this genome: GcvP1 (COG0403), GcvP2 (COG1003), GcvT (COG0404), GcvH (COG0509)
